MapMan bin: Photosynthesis > photophosphorylation > chlororespiration > NADH dehydrogenase-like (NDH) complex
Species: Triticum turgidum
Database: MapMan bin assignment (PLAZA 5.0)
Identifier: 1.1.8.1
Parent bin: Photosynthesis > photophosphorylation > chlororespiration
Child terms with annotated genes: Photosynthesis > photophosphorylation > chlororespiration > NADH dehydrogenase-like (NDH) complex > membrane subcomplex M (24); Photosynthesis > photophosphorylation > chlororespiration > NADH dehydrogenase-like (NDH) complex > subcomplex A (19); Photosynthesis > photophosphorylation > chlororespiration > NADH dehydrogenase-like (NDH) complex > subcomplex B (9); Photosynthesis > photophosphorylation > chlororespiration > NADH dehydrogenase-like (NDH) complex > lumen subcomplex L (9); Photosynthesis > photophosphorylation > chlororespiration > NADH dehydrogenase-like (NDH) complex > electron donor-binding subcomplex E (7); Photosynthesis > photophosphorylation > chlororespiration > NADH dehydrogenase-like (NDH) complex > assembly and maintenance (29)

Photosynthesis > photophosphorylation > chlororespiration > NADH dehydrogenase-like (NDH) complex > membrane subcomplex M (24):
TRITD3Av1G071490, TRITD4Av1G078280, TRITD5Av1G207110, TRITD7Av1G134840, TRITD3Bv1G076070, TRITD5Bv1G141930, TRITD6Av1G085080, TRITD3Bv1G075930, TRITD1Bv1G042880, TRITD1Bv1G201080, TRITD1Bv1G206400, TRITD3Av1G245770, TRITD5Av1G207010, TRITD3Av1G179020, TRITD3Av1G245860, TRITD4Av1G093810, TRITD6Av1G035690, TRITD3Bv1G234110, TRITD5Bv1G141940, TRITD1Bv1G206480, TRITD3Bv1G075950, TRITD3Av1G245780, TRITD3Bv1G076310, TRITD3Bv1G075920

Photosynthesis > photophosphorylation > chlororespiration > NADH dehydrogenase-like (NDH) complex > subcomplex A (19):
TRITD2Av1G228700, TRITD3Bv1G270120, TRITD2Bv1G190220, TRITD3Bv1G075930, TRITD3Av1G245780, TRITD3Bv1G225160, TRITD5Bv1G135720, TRITD3Av1G274660, TRITD3Bv1G075910, TRITD3Av1G235580, TRITD1Bv1G206410, TRITD2Av1G228680, TRITD1Bv1G042890, TRITD5Av1G144880, TRITD7Av1G134680, TRITD4Av1G078280, TRITD3Bv1G076320, TRITD3Bv1G004220, TRITD5Bv1G143250

Photosynthesis > photophosphorylation > chlororespiration > NADH dehydrogenase-like (NDH) complex > subcomplex B (9):
TRITD3Av1G250680, TRITD3Bv1G242490, TRITD4Av1G010540, TRITD4Av1G175270, TRITD4Bv1G028520, TRITD4Bv1G162960, TRITD6Av1G189410, TRITD6Bv1G179660, TRITD7Bv1G002000

Photosynthesis > photophosphorylation > chlororespiration > NADH dehydrogenase-like (NDH) complex > lumen subcomplex L (9):
TRITD2Bv1G162090, TRITD1Av1G002210, TRITD6Av1G125770, TRITD4Av1G046780, TRITD5Av1G227400, TRITD1Bv1G001930, TRITD6Av1G187370, TRITD2Av1G198630, TRITD6Bv1G118710

Photosynthesis > photophosphorylation > chlororespiration > NADH dehydrogenase-like (NDH) complex > electron donor-binding subcomplex E (7):
TRITD4Bv1G040830, TRITD1Av1G039640, TRITD4Av1G157650, TRITD5Av1G070450, TRITD5Bv1G063560, TRITD1Bv1G052110, TRITD2Av1G057070

Photosynthesis > photophosphorylation > chlororespiration > NADH dehydrogenase-like (NDH) complex > assembly and maintenance (29):
TRITD2Av1G190550, TRITD2Av1G224290, TRITD2Av1G280080, TRITD2Bv1G014390, TRITD2Bv1G156220, TRITD2Bv1G186720, TRITD3Av1G179470, TRITD3Bv1G160410, TRITD3Bv1G175450, TRITD4Av1G207380, TRITD4Av1G254470, TRITD5Av1G196200, TRITD5Av1G203520, TRITD5Av1G247940, TRITD5Bv1G109540, TRITD5Bv1G189480, TRITD5Bv1G199140, TRITD5Bv1G252020, TRITD6Av1G001190, TRITD6Av1G005340, TRITD6Av1G009240, TRITD6Av1G065590, TRITD6Bv1G001980, TRITD6Bv1G002110, TRITD6Bv1G007360,
TRITD6Bv1G014580, TRITD6Bv1G070210, TRITD7Av1G008550, TRITD7Av1G230290
